A KEGG organism pathway
Organism: Pseudomonas maumuensis (Prokaryotes > Bacteria > other Gammaproteobacteria > Pseudomonas)
Derived from the reference map by orthology, which does not show that the pathway is active here.

Reactions:
- L-Methionine => S-Adenosyl-L-methionine. Orthophosphate + Diphosphate + S-Adenosyl-L-methionine <=> ATP + L-Methionine + H2O (R00177, EC 2.5.1.6). Catalysed by S-adenosylmethionine synthetase: metK (KSS90_23185).
- cis-beta-D-Glucosyl-2-hydroxycinnamate => cis-2-Hydroxycinnamate. cis-beta-D-Glucosyl-2-hydroxycinnamate + H2O <=> cis-2-Hydroxycinnamate + D-Glucose (R04998, EC 3.2.1.21). Catalysed by beta-glucosidase: bglX (KSS90_20600).
- 3-Dehydroshikimate => 3,5-Dehydroshikimate. 3-Dehydroshikimate + NADP+ <=> 3,5-Dehydroshikimate + NADPH + H+ (R12885, EC 1.1.1.25). Catalysed by shikimate dehydrogenase: aroE (KSS90_00140).

This pathway is Biosynthesis of various plant secondary metabolites - Pseudomonas maumuensis.
KEGG pathway pmam00999
Class: Metabolism > Biosynthesis of other secondary metabolites
